Organism: Solanum melongena
Source: PlantRegMap (part 2 of 2)
Method: promoter scan with the factor's binding motif, no further support

Genes with the motif in their promoter, continued:
Sme2.5_21352.1_g00001.1, Sme2.5_05113.1_g00001.1, Sme2.5_05019.1_g00004.1, Sme2.5_03618.1_g00003.1, Sme2.5_06598.1_g00002.1, Sme2.5_00438.1_g00008.1, Sme2.5_08703.1_g00001.1, Sme2.5_13199.1_g00002.1, Sme2.5_02404.1_g00006.1, Sme2.5_01275.1_g00005.1, Sme2.5_01786.1_g00006.1, Sme2.5_10561.1_g00002.1, Sme2.5_04556.1_g00002.1, Sme2.5_01163.1_g00003.1, Sme2.5_15159.1_g00002.1, Sme2.5_02487.1_g00001.1, Sme2.5_01424.1_g00010.1, Sme2.5_08052.1_g00003.1, Sme2.5_20411.1_g00002.1, Sme2.5_00259.1_g00009.1, Sme2.5_01065.1_g00005.1, Sme2.5_00336.1_g00004.1, Sme2.5_03048.1_g00010.1, Sme2.5_07586.1_g00004.1, Sme2.5_03936.1_g00004.1,
Sme2.5_00646.1_g00004.1, Sme2.5_02694.1_g00007.1, Sme2.5_03667.1_g00005.1, Sme2.5_02360.1_g00005.1, Sme2.5_01012.1_g00001.1, Sme2.5_00248.1_g00019.1, Sme2.5_00345.1_g00014.1, Sme2.5_00062.1_g00002.1, Sme2.5_04555.1_g00001.1, Sme2.5_03767.1_g00002.1, Sme2.5_17753.1_g00001.1, Sme2.5_03181.1_g00004.1, Sme2.5_05326.1_g00002.1, Sme2.5_05400.1_g00003.1, Sme2.5_18721.1_g00002.1, Sme2.5_12694.1_g00001.1, Sme2.5_12366.1_g00004.1, Sme2.5_04621.1_g00003.1, Sme2.5_01569.1_g00001.1, Sme2.5_00018.1_g00029.1, Sme2.5_03431.1_g00001.1, Sme2.5_00537.1_g00005.1, Sme2.5_07887.1_g00002.1, Sme2.5_08527.1_g00001.1, Sme2.5_07140.1_g00005.1,
Sme2.5_10492.1_g00001.1, Sme2.5_02962.1_g00005.1, Sme2.5_00188.1_g00023.1, Sme2.5_00517.1_g00004.1, Sme2.5_01352.1_g00002.1, Sme2.5_00458.1_g00003.1, Sme2.5_06485.1_g00003.1, Sme2.5_00213.1_g00021.1, Sme2.5_00002.1_g00007.1, Sme2.5_00085.1_g00032.1, Sme2.5_01776.1_g00002.1, Sme2.5_00498.1_g00004.1, Sme2.5_02246.1_g00003.1, Sme2.5_02136.1_g00003.1, Sme2.5_08791.1_g00003.1, Sme2.5_01307.1_g00003.1, Sme2.5_04049.1_g00001.1, Sme2.5_11657.1_g00002.1, Sme2.5_00725.1_g00009.1, Sme2.5_13942.1_g00002.1, Sme2.5_09226.1_g00001.1, Sme2.5_01197.1_g00008.1, Sme2.5_02171.1_g00009.1, Sme2.5_04348.1_g00002.1, Sme2.5_12070.1_g00003.1,
Sme2.5_03027.1_g00001.1, Sme2.5_02315.1_g00003.1, Sme2.5_08513.1_g00002.1, Sme2.5_00373.1_g00006.1, Sme2.5_05816.1_g00001.1, Sme2.5_01333.1_g00007.1, Sme2.5_01727.1_g00007.1, Sme2.5_01220.1_g00001.1, Sme2.5_01181.1_g00008.1, Sme2.5_00964.1_g00004.1, Sme2.5_02909.1_g00005.1, Sme2.5_08933.1_g00002.1, Sme2.5_00475.1_g00016.1, Sme2.5_06089.1_g00006.1, Sme2.5_00015.1_g00030.1, Sme2.5_20830.1_g00001.1, Sme2.5_05621.1_g00004.1, Sme2.5_06611.1_g00001.1, Sme2.5_10997.1_g00001.1, Sme2.5_04139.1_g00003.1, Sme2.5_00029.1_g00020.1, Sme2.5_02446.1_g00003.1, Sme2.5_01038.1_g00002.1, Sme2.5_01342.1_g00013.1, Sme2.5_02240.1_g00002.1,
Sme2.5_05832.1_g00001.1, Sme2.5_01892.1_g00004.1, Sme2.5_01991.1_g00009.1, Sme2.5_12757.1_g00001.1, Sme2.5_05039.1_g00005.1, Sme2.5_05133.1_g00002.1, Sme2.5_01186.1_g00006.1, Sme2.5_02589.1_g00002.1, Sme2.5_03877.1_g00004.1, Sme2.5_10727.1_g00002.1, Sme2.5_14340.1_g00003.1, Sme2.5_01144.1_g00005.1, Sme2.5_04241.1_g00004.1, Sme2.5_07132.1_g00002.1, Sme2.5_00348.1_g00004.1, Sme2.5_00466.1_g00004.1, Sme2.5_03573.1_g00006.1, Sme2.5_07255.1_g00003.1, Sme2.5_00061.1_g00001.1, Sme2.5_01699.1_g00006.1, Sme2.5_04300.1_g00008.1, Sme2.5_01378.1_g00002.1, Sme2.5_30892.1_g00001.1, Sme2.5_01515.1_g00004.1, Sme2.5_09072.1_g00003.1,
Sme2.5_03629.1_g00004.1, Sme2.5_00168.1_g00011.1, Sme2.5_00343.1_g00009.1, Sme2.5_02938.1_g00006.1, Sme2.5_00271.1_g00003.1, Sme2.5_09102.1_g00002.1, Sme2.5_00415.1_g00005.1, Sme2.5_05856.1_g00003.1, Sme2.5_23441.1_g00001.1, Sme2.5_03978.1_g00004.1, Sme2.5_00351.1_g00004.1, Sme2.5_08705.1_g00001.1, Sme2.5_00001.1_g00048.1, Sme2.5_01178.1_g00003.1, Sme2.5_00694.1_g00004.1, Sme2.5_04279.1_g00001.1, Sme2.5_00961.1_g00010.1, Sme2.5_03573.1_g00005.1, Sme2.5_05029.1_g00003.1, Sme2.5_05482.1_g00005.1, Sme2.5_01427.1_g00003.1, Sme2.5_01894.1_g00004.1, Sme2.5_00651.1_g00011.1, Sme2.5_00309.1_g00003.1, Sme2.5_12131.1_g00001.1,
Sme2.5_01793.1_g00002.1, Sme2.5_01993.1_g00006.1, Sme2.5_19355.1_g00001.1, Sme2.5_05172.1_g00004.1, Sme2.5_01089.1_g00011.1, Sme2.5_01142.1_g00018.1, Sme2.5_05507.1_g00002.1, Sme2.5_01943.1_g00024.1, Sme2.5_01318.1_g00010.1, Sme2.5_08759.1_g00004.1, Sme2.5_00376.1_g00020.1, Sme2.5_09651.1_g00002.1, Sme2.5_00037.1_g00021.1, Sme2.5_12144.1_g00002.1, Sme2.5_02090.1_g00005.1, Sme2.5_00278.1_g00004.1, Sme2.5_03031.1_g00005.1, Sme2.5_01463.1_g00015.1, Sme2.5_13199.1_g00001.1, Sme2.5_01292.1_g00003.1, Sme2.5_09160.1_g00005.1, Sme2.5_18898.1_g00002.1, Sme2.5_07478.1_g00005.1, Sme2.5_01646.1_g00002.1, Sme2.5_06048.1_g00001.1,
Sme2.5_00087.1_g00001.1, Sme2.5_00499.1_g00019.1, Sme2.5_03765.1_g00006.1, Sme2.5_15304.1_g00001.1, Sme2.5_02506.1_g00007.1, Sme2.5_00025.1_g00027.1, Sme2.5_00961.1_g00003.1, Sme2.5_07680.1_g00002.1, Sme2.5_19824.1_g00001.1, Sme2.5_01842.1_g00002.1, Sme2.5_00363.1_g00007.1, Sme2.5_02589.1_g00001.1, Sme2.5_00592.1_g00006.1, Sme2.5_21719.1_g00001.1, Sme2.5_19044.1_g00001.1, Sme2.5_07113.1_g00002.1, Sme2.5_13340.1_g00002.1, Sme2.5_00163.1_g00002.1, Sme2.5_00640.1_g00007.1, Sme2.5_02658.1_g00012.1, Sme2.5_00516.1_g00006.1, Sme2.5_02860.1_g00002.1, Sme2.5_17600.1_g00002.1, Sme2.5_24944.1_g00001.1, Sme2.5_01223.1_g00013.1,
Sme2.5_07774.1_g00005.1, Sme2.5_01984.1_g00012.1, Sme2.5_00424.1_g00002.1, Sme2.5_05624.1_g00002.1, Sme2.5_05774.1_g00002.1, Sme2.5_02249.1_g00005.1, Sme2.5_05500.1_g00006.1, Sme2.5_13223.1_g00003.1, Sme2.5_00189.1_g00014.1, Sme2.5_09411.1_g00001.1, Sme2.5_15083.1_g00001.1, Sme2.5_00241.1_g00007.1, Sme2.5_03725.1_g00005.1, Sme2.5_10317.1_g00002.1, Sme2.5_00486.1_g00002.1, Sme2.5_00651.1_g00013.1, Sme2.5_07753.1_g00001.1, Sme2.5_28262.1_g00001.1, Sme2.5_00677.1_g00007.1, Sme2.5_05322.1_g00005.1, Sme2.5_00782.1_g00007.1, Sme2.5_07275.1_g00002.1, Sme2.5_04255.1_g00002.1, Sme2.5_04816.1_g00003.1, Sme2.5_01500.1_g00016.1,
Sme2.5_01240.1_g00007.1, Sme2.5_06015.1_g00003.1, Sme2.5_00455.1_g00014.1, Sme2.5_02981.1_g00001.1, Sme2.5_07056.1_g00004.1, Sme2.5_04971.1_g00001.1, Sme2.5_01115.1_g00021.1, Sme2.5_12895.1_g00001.1, Sme2.5_09180.1_g00002.1, Sme2.5_00947.1_g00002.1, Sme2.5_00818.1_g00016.1, Sme2.5_02338.1_g00002.1, Sme2.5_03171.1_g00011.1, Sme2.5_01421.1_g00009.1, Sme2.5_01448.1_g00005.1, Sme2.5_00304.1_g00017.1, Sme2.5_05555.1_g00006.1, Sme2.5_04070.1_g00003.1, Sme2.5_03089.1_g00010.1, Sme2.5_02170.1_g00005.1, Sme2.5_02585.1_g00004.1, Sme2.5_14318.1_g00002.1, Sme2.5_00491.1_g00010.1, Sme2.5_07096.1_g00002.1, Sme2.5_01083.1_g00005.1,
Sme2.5_01951.1_g00001.1, Sme2.5_00935.1_g00019.1, Sme2.5_07834.1_g00005.1, Sme2.5_12774.1_g00004.1, Sme2.5_02101.1_g00001.1, Sme2.5_00563.1_g00003.1, Sme2.5_02135.1_g00008.1, Sme2.5_07844.1_g00002.1, Sme2.5_02276.1_g00002.1, Sme2.5_03509.1_g00005.1, Sme2.5_00674.1_g00003.1, Sme2.5_00211.1_g00006.1, Sme2.5_02227.1_g00009.1, Sme2.5_04639.1_g00001.1, Sme2.5_00073.1_g00009.1, Sme2.5_16148.1_g00001.1, Sme2.5_22855.1_g00001.1, Sme2.5_06351.1_g00002.1, Sme2.5_00072.1_g00003.1, Sme2.5_02382.1_g00003.1, Sme2.5_01386.1_g00007.1, Sme2.5_01483.1_g00001.1, Sme2.5_06919.1_g00004.1, Sme2.5_05805.1_g00001.1, Sme2.5_10978.1_g00002.1,
Sme2.5_00017.1_g00003.1, Sme2.5_00370.1_g00008.1, Sme2.5_07107.1_g00001.1, Sme2.5_01652.1_g00010.1, Sme2.5_04393.1_g00002.1, Sme2.5_03143.1_g00004.1, Sme2.5_00768.1_g00011.1, Sme2.5_03263.1_g00004.1, Sme2.5_14436.1_g00003.1, Sme2.5_19933.1_g00001.1, Sme2.5_06427.1_g00001.1, Sme2.5_02059.1_g00002.1, Sme2.5_00149.1_g00007.1, Sme2.5_00474.1_g00001.1, Sme2.5_01223.1_g00006.1, Sme2.5_00448.1_g00002.1, Sme2.5_03941.1_g00005.1, Sme2.5_12857.1_g00002.1, Sme2.5_00535.1_g00008.1, Sme2.5_04032.1_g00002.1, Sme2.5_20251.1_g00002.1, Sme2.5_24206.1_g00001.1, Sme2.5_00440.1_g00013.1, Sme2.5_02661.1_g00003.1, Sme2.5_10682.1_g00001.1,
Sme2.5_05274.1_g00003.1, Sme2.5_00876.1_g00002.1, Sme2.5_01554.1_g00003.1, Sme2.5_00248.1_g00020.1, Sme2.5_30634.1_g00001.1, Sme2.5_01257.1_g00008.1, Sme2.5_00784.1_g00005.1, Sme2.5_05920.1_g00003.1, Sme2.5_03911.1_g00003.1, Sme2.5_03753.1_g00005.1, Sme2.5_04979.1_g00003.1, Sme2.5_06776.1_g00002.1, Sme2.5_19675.1_g00001.1, Sme2.5_00378.1_g00018.1, Sme2.5_04011.1_g00001.1, Sme2.5_08383.1_g00001.1, Sme2.5_01335.1_g00008.1, Sme2.5_08514.1_g00003.1, Sme2.5_03215.1_g00004.1, Sme2.5_03749.1_g00010.1, Sme2.5_06050.1_g00002.1, Sme2.5_02878.1_g00008.1, Sme2.5_13470.1_g00002.1, Sme2.5_01991.1_g00007.1, Sme2.5_00118.1_g00028.1,
Sme2.5_02194.1_g00006.1, Sme2.5_01945.1_g00003.1, Sme2.5_01073.1_g00002.1, Sme2.5_08929.1_g00002.1, Sme2.5_02977.1_g00004.1, Sme2.5_02157.1_g00004.1, Sme2.5_06119.1_g00003.1, Sme2.5_02275.1_g00006.1, Sme2.5_01596.1_g00007.1, Sme2.5_12070.1_g00007.1, Sme2.5_07202.1_g00001.1, Sme2.5_00769.1_g00010.1, Sme2.5_05573.1_g00001.1, Sme2.5_12151.1_g00003.1, Sme2.5_03321.1_g00011.1, Sme2.5_01621.1_g00006.1, Sme2.5_08988.1_g00001.1, Sme2.5_03351.1_g00006.1, Sme2.5_03615.1_g00003.1, Sme2.5_05684.1_g00003.1, Sme2.5_11494.1_g00003.1, Sme2.5_04573.1_g00003.1, Sme2.5_00110.1_g00009.1, Sme2.5_00155.1_g00006.1, Sme2.5_00528.1_g00010.1,
Sme2.5_00328.1_g00018.1, Sme2.5_00462.1_g00002.1, Sme2.5_05586.1_g00002.1, Sme2.5_07032.1_g00005.1, Sme2.5_13807.1_g00001.1, Sme2.5_01930.1_g00004.1, Sme2.5_29892.1_g00001.1, Sme2.5_01260.1_g00008.1, Sme2.5_12730.1_g00001.1, Sme2.5_03821.1_g00002.1, Sme2.5_07029.1_g00004.1, Sme2.5_02458.1_g00004.1, Sme2.5_02549.1_g00006.1, Sme2.5_00737.1_g00013.1, Sme2.5_00498.1_g00011.1, Sme2.5_01885.1_g00011.1, Sme2.5_01663.1_g00009.1, Sme2.5_10958.1_g00002.1, Sme2.5_12527.1_g00002.1, Sme2.5_21475.1_g00001.1, Sme2.5_02510.1_g00006.1, Sme2.5_06525.1_g00001.1, Sme2.5_09824.1_g00001.1, Sme2.5_00173.1_g00005.1, Sme2.5_10312.1_g00001.1,
Sme2.5_01908.1_g00004.1, Sme2.5_00058.1_g00006.1, Sme2.5_01232.1_g00005.1, Sme2.5_00168.1_g00014.1, Sme2.5_01523.1_g00011.1, Sme2.5_00345.1_g00018.1, Sme2.5_00907.1_g00006.1, Sme2.5_00418.1_g00004.1, Sme2.5_06867.1_g00003.1, Sme2.5_05762.1_g00003.1, Sme2.5_16658.1_g00003.1, Sme2.5_00542.1_g00001.1, Sme2.5_04082.1_g00005.1, Sme2.5_11685.1_g00001.1, Sme2.5_05656.1_g00002.1, Sme2.5_07146.1_g00002.1, Sme2.5_15915.1_g00001.1, Sme2.5_09471.1_g00001.1, Sme2.5_23681.1_g00001.1, Sme2.5_13314.1_g00001.1, Sme2.5_03705.1_g00005.1, Sme2.5_01188.1_g00009.1, Sme2.5_30715.1_g00001.1, Sme2.5_01412.1_g00014.1, Sme2.5_11945.1_g00002.1,
Sme2.5_00209.1_g00001.1, Sme2.5_00165.1_g00002.1, Sme2.5_11167.1_g00001.1, Sme2.5_00346.1_g00009.1, Sme2.5_09134.1_g00002.1, Sme2.5_11462.1_g00001.1, Sme2.5_03803.1_g00002.1, Sme2.5_15125.1_g00001.1, Sme2.5_01431.1_g00005.1, Sme2.5_05480.1_g00003.1, Sme2.5_01544.1_g00001.1, Sme2.5_07453.1_g00001.1, Sme2.5_02341.1_g00005.1, Sme2.5_00396.1_g00010.1, Sme2.5_21731.1_g00002.1, Sme2.5_00664.1_g00003.1, Sme2.5_02266.1_g00009.1, Sme2.5_16903.1_g00003.1, Sme2.5_11801.1_g00002.1, Sme2.5_00008.1_g00010.1, Sme2.5_02436.1_g00001.1, Sme2.5_01079.1_g00003.1, Sme2.5_11415.1_g00002.1, Sme2.5_04263.1_g00004.1, Sme2.5_12911.1_g00001.1,
Sme2.5_00591.1_g00008.1, Sme2.5_04205.1_g00004.1, Sme2.5_04168.1_g00002.1, Sme2.5_09641.1_g00002.1, Sme2.5_01139.1_g00005.1, Sme2.5_01044.1_g00007.1, Sme2.5_03140.1_g00006.1, Sme2.5_00703.1_g00005.1, Sme2.5_03663.1_g00001.1, Sme2.5_01618.1_g00010.1, Sme2.5_17718.1_g00001.1, Sme2.5_04690.1_g00001.1, Sme2.5_02443.1_g00002.1, Sme2.5_10578.1_g00001.1, Sme2.5_00730.1_g00004.1, Sme2.5_00035.1_g00004.1, Sme2.5_10170.1_g00001.1, Sme2.5_01368.1_g00004.1, Sme2.5_05584.1_g00007.1, Sme2.5_02115.1_g00004.1, Sme2.5_00761.1_g00015.1, Sme2.5_00335.1_g00001.1, Sme2.5_01538.1_g00009.1, Sme2.5_05215.1_g00003.1, Sme2.5_08923.1_g00002.1,
Sme2.5_00548.1_g00009.1, Sme2.5_02464.1_g00002.1, Sme2.5_01011.1_g00002.1, Sme2.5_00786.1_g00003.1, Sme2.5_07271.1_g00002.1, Sme2.5_04804.1_g00001.1, Sme2.5_20325.1_g00001.1, Sme2.5_10298.1_g00001.1, Sme2.5_07670.1_g00003.1, Sme2.5_02677.1_g00010.1, Sme2.5_15304.1_g00002.1, Sme2.5_05298.1_g00004.1, Sme2.5_01163.1_g00006.1, Sme2.5_00835.1_g00013.1, Sme2.5_00782.1_g00014.1, Sme2.5_04471.1_g00006.1, Sme2.5_07136.1_g00006.1, Sme2.5_11282.1_g00001.1, Sme2.5_09657.1_g00002.1, Sme2.5_13937.1_g00001.1, Sme2.5_05482.1_g00002.1, Sme2.5_03329.1_g00005.1, Sme2.5_21286.1_g00001.1, Sme2.5_00953.1_g00009.1, Sme2.5_03489.1_g00003.1,
Sme2.5_03048.1_g00002.1, Sme2.5_09344.1_g00001.1, Sme2.5_01013.1_g00002.1, Sme2.5_00225.1_g00020.1, Sme2.5_02981.1_g00003.1, Sme2.5_03617.1_g00012.1, Sme2.5_02899.1_g00003.1, Sme2.5_00007.1_g00024.1, Sme2.5_00274.1_g00011.1, Sme2.5_04319.1_g00009.1, Sme2.5_01640.1_g00006.1, Sme2.5_04069.1_g00008.1, Sme2.5_03370.1_g00005.1, Sme2.5_00161.1_g00027.1, Sme2.5_06968.1_g00004.1, Sme2.5_01787.1_g00002.1, Sme2.5_11229.1_g00002.1, Sme2.5_11836.1_g00001.1, Sme2.5_00541.1_g00017.1, Sme2.5_00638.1_g00004.1, Sme2.5_00413.1_g00010.1, Sme2.5_21416.1_g00001.1, Sme2.5_00345.1_g00005.1, Sme2.5_03029.1_g00002.1, Sme2.5_01194.1_g00010.1,
Sme2.5_05912.1_g00002.1, Sme2.5_00483.1_g00024.1, Sme2.5_01574.1_g00003.1, Sme2.5_03913.1_g00001.1, Sme2.5_02701.1_g00010.1, Sme2.5_07155.1_g00002.1, Sme2.5_11216.1_g00001.1, Sme2.5_06306.1_g00001.1, Sme2.5_08428.1_g00003.1, Sme2.5_03518.1_g00002.1, Sme2.5_00674.1_g00013.1, Sme2.5_00586.1_g00006.1, Sme2.5_02982.1_g00007.1, Sme2.5_07945.1_g00001.1, Sme2.5_10078.1_g00001.1, Sme2.5_06065.1_g00002.1, Sme2.5_11254.1_g00001.1, Sme2.5_01106.1_g00006.1, Sme2.5_10095.1_g00001.1, Sme2.5_00551.1_g00005.1, Sme2.5_02982.1_g00001.1, Sme2.5_01798.1_g00002.1, Sme2.5_01943.1_g00013.1, Sme2.5_00223.1_g00015.1, Sme2.5_00014.1_g00016.1,
Sme2.5_01474.1_g00001.1, Sme2.5_24740.1_g00001.1, Sme2.5_06803.1_g00002.1, Sme2.5_00191.1_g00001.1, Sme2.5_07283.1_g00001.1, Sme2.5_02342.1_g00004.1, Sme2.5_00587.1_g00013.1, Sme2.5_16541.1_g00001.1, Sme2.5_00653.1_g00015.1, Sme2.5_01272.1_g00005.1, Sme2.5_23346.1_g00001.1, Sme2.5_03752.1_g00003.1, Sme2.5_00450.1_g00010.1, Sme2.5_02936.1_g00003.1, Sme2.5_01342.1_g00009.1, Sme2.5_03043.1_g00001.1, Sme2.5_00245.1_g00024.1, Sme2.5_00026.1_g00002.1, Sme2.5_03048.1_g00011.1, Sme2.5_07170.1_g00002.1, Sme2.5_03672.1_g00004.1, Sme2.5_00123.1_g00009.1, Sme2.5_15564.1_g00002.1, Sme2.5_00335.1_g00013.1, Sme2.5_06785.1_g00004.1,
Sme2.5_02317.1_g00004.1, Sme2.5_11798.1_g00001.1, Sme2.5_02090.1_g00008.1, Sme2.5_06414.1_g00002.1, Sme2.5_02007.1_g00002.1, Sme2.5_02902.1_g00001.1, Sme2.5_00922.1_g00003.1, Sme2.5_12720.1_g00001.1, Sme2.5_06660.1_g00001.1, Sme2.5_01015.1_g00009.1, Sme2.5_02461.1_g00001.1, Sme2.5_02015.1_g00010.1, Sme2.5_00616.1_g00002.1, Sme2.5_02675.1_g00004.1, Sme2.5_06784.1_g00003.1, Sme2.5_01604.1_g00005.1, Sme2.5_00722.1_g00012.1, Sme2.5_03746.1_g00003.1, Sme2.5_01219.1_g00006.1, Sme2.5_00352.1_g00007.1, Sme2.5_15144.1_g00001.1, Sme2.5_02583.1_g00001.1, Sme2.5_07995.1_g00005.1, Sme2.5_00932.1_g00009.1, Sme2.5_05149.1_g00005.1,
Sme2.5_05421.1_g00001.1, Sme2.5_04218.1_g00004.1, Sme2.5_00831.1_g00012.1, Sme2.5_02443.1_g00001.1, Sme2.5_10597.1_g00001.1, Sme2.5_02621.1_g00011.1, Sme2.5_07945.1_g00004.1, Sme2.5_01643.1_g00001.1, Sme2.5_00504.1_g00003.1, Sme2.5_06524.1_g00003.1, Sme2.5_09020.1_g00002.1, Sme2.5_01091.1_g00004.1, Sme2.5_03172.1_g00005.1, Sme2.5_01048.1_g00006.1, Sme2.5_04434.1_g00003.1, Sme2.5_03574.1_g00004.1, Sme2.5_00694.1_g00008.1, Sme2.5_00300.1_g00005.1, Sme2.5_00967.1_g00013.1, Sme2.5_19601.1_g00001.1, Sme2.5_02590.1_g00003.1, Sme2.5_12903.1_g00001.1, Sme2.5_08112.1_g00004.1, Sme2.5_03618.1_g00002.1, Sme2.5_18814.1_g00001.1,
Sme2.5_00812.1_g00010.1, Sme2.5_03595.1_g00004.1, Sme2.5_02134.1_g00006.1, Sme2.5_12788.1_g00003.1, Sme2.5_09816.1_g00001.1, Sme2.5_02038.1_g00004.1, Sme2.5_04851.1_g00001.1, Sme2.5_09142.1_g00002.1, Sme2.5_08959.1_g00001.1, Sme2.5_12399.1_g00001.1, Sme2.5_17947.1_g00001.1, Sme2.5_00158.1_g00012.1, Sme2.5_11351.1_g00001.1, Sme2.5_00953.1_g00001.1, Sme2.5_06531.1_g00004.1, Sme2.5_01715.1_g00007.1, Sme2.5_00902.1_g00010.1, Sme2.5_01091.1_g00014.1, Sme2.5_00133.1_g00001.1, Sme2.5_09582.1_g00006.1, Sme2.5_01177.1_g00002.1, Sme2.5_00253.1_g00004.1, Sme2.5_04054.1_g00002.1, Sme2.5_09133.1_g00003.1, Sme2.5_00722.1_g00001.1,
Sme2.5_01906.1_g00003.1, Sme2.5_02475.1_g00006.1, Sme2.5_06029.1_g00005.1, Sme2.5_14445.1_g00003.1, Sme2.5_04911.1_g00001.1, Sme2.5_03921.1_g00005.1, Sme2.5_27290.1_g00001.1, Sme2.5_00341.1_g00009.1, Sme2.5_01963.1_g00006.1, Sme2.5_00021.1_g00010.1, Sme2.5_04591.1_g00005.1, Sme2.5_01811.1_g00011.1, Sme2.5_00028.1_g00003.1, Sme2.5_00296.1_g00006.1, Sme2.5_10444.1_g00003.1, Sme2.5_00102.1_g00016.1, Sme2.5_00053.1_g00021.1, Sme2.5_00703.1_g00003.1, Sme2.5_01304.1_g00007.1, Sme2.5_00483.1_g00017.1, Sme2.5_03759.1_g00002.1, Sme2.5_03072.1_g00003.1, Sme2.5_00408.1_g00011.1, Sme2.5_10880.1_g00001.1, Sme2.5_03131.1_g00004.1,
Sme2.5_01054.1_g00017.1, Sme2.5_04211.1_g00003.1, Sme2.5_01145.1_g00006.1, Sme2.5_00682.1_g00016.1, Sme2.5_03296.1_g00005.1, Sme2.5_04117.1_g00005.1, Sme2.5_06136.1_g00001.1, Sme2.5_03259.1_g00002.1, Sme2.5_02421.1_g00008.1, Sme2.5_14594.1_g00001.1, Sme2.5_03045.1_g00001.1, Sme2.5_00823.1_g00005.1, Sme2.5_14062.1_g00003.1, Sme2.5_07100.1_g00001.1, Sme2.5_08714.1_g00001.1, Sme2.5_04708.1_g00001.1, Sme2.5_01667.1_g00003.1, Sme2.5_00169.1_g00005.1, Sme2.5_11431.1_g00002.1, Sme2.5_00124.1_g00007.1, Sme2.5_01573.1_g00014.1, Sme2.5_00774.1_g00004.1, Sme2.5_01054.1_g00018.1, Sme2.5_07148.1_g00001.1, Sme2.5_02819.1_g00005.1,
Sme2.5_07897.1_g00001.1, Sme2.5_10743.1_g00002.1, Sme2.5_07333.1_g00003.1, Sme2.5_08668.1_g00001.1, Sme2.5_00333.1_g00009.1, Sme2.5_05121.1_g00004.1, Sme2.5_02373.1_g00006.1, Sme2.5_00532.1_g00010.1, Sme2.5_00723.1_g00011.1, Sme2.5_00880.1_g00005.1, Sme2.5_03329.1_g00009.1, Sme2.5_05489.1_g00004.1, Sme2.5_05056.1_g00003.1, Sme2.5_03252.1_g00001.1, Sme2.5_04402.1_g00002.1, Sme2.5_03412.1_g00005.1, Sme2.5_13149.1_g00002.1, Sme2.5_03371.1_g00004.1, Sme2.5_00667.1_g00005.1, Sme2.5_03242.1_g00008.1, Sme2.5_00305.1_g00003.1, Sme2.5_00033.1_g00014.1, Sme2.5_00241.1_g00008.1, Sme2.5_15035.1_g00001.1, Sme2.5_09544.1_g00002.1,
Sme2.5_02549.1_g00005.1, Sme2.5_05418.1_g00001.1, Sme2.5_06542.1_g00003.1, Sme2.5_02839.1_g00001.1, Sme2.5_00236.1_g00008.1, Sme2.5_01927.1_g00009.1, Sme2.5_00383.1_g00006.1, Sme2.5_03057.1_g00007.1, Sme2.5_00162.1_g00015.1, Sme2.5_10853.1_g00004.1, Sme2.5_01710.1_g00010.1, Sme2.5_07138.1_g00004.1, Sme2.5_01979.1_g00001.1, Sme2.5_00043.1_g00025.1, Sme2.5_09250.1_g00001.1, Sme2.5_00512.1_g00006.1, Sme2.5_01730.1_g00006.1, Sme2.5_05824.1_g00001.1, Sme2.5_00453.1_g00001.1, Sme2.5_02330.1_g00005.1, Sme2.5_10496.1_g00001.1, Sme2.5_01429.1_g00002.1, Sme2.5_04141.1_g00003.1, Sme2.5_05388.1_g00005.1, Sme2.5_06826.1_g00001.1,
Sme2.5_00431.1_g00009.1, Sme2.5_01032.1_g00005.1, Sme2.5_06583.1_g00001.1, Sme2.5_03078.1_g00003.1, Sme2.5_24142.1_g00001.1, Sme2.5_06169.1_g00002.1, Sme2.5_00125.1_g00012.1, Sme2.5_12413.1_g00001.1, Sme2.5_03384.1_g00001.1, Sme2.5_01875.1_g00004.1, Sme2.5_06498.1_g00003.1, Sme2.5_00419.1_g00003.1, Sme2.5_05005.1_g00006.1, Sme2.5_00847.1_g00003.1, Sme2.5_04974.1_g00005.1, Sme2.5_04719.1_g00003.1, Sme2.5_00465.1_g00008.1, Sme2.5_00180.1_g00001.1, Sme2.5_11177.1_g00002.1, Sme2.5_00866.1_g00017.1, Sme2.5_00027.1_g00004.1, Sme2.5_00633.1_g00009.1, Sme2.5_00225.1_g00026.1, Sme2.5_13311.1_g00003.1, Sme2.5_18863.1_g00001.1,
Sme2.5_02499.1_g00006.1, Sme2.5_04667.1_g00002.1, Sme2.5_08505.1_g00001.1, Sme2.5_02650.1_g00003.1, Sme2.5_00696.1_g00013.1, Sme2.5_00200.1_g00012.1, Sme2.5_01927.1_g00010.1, Sme2.5_00279.1_g00010.1, Sme2.5_01096.1_g00009.1, Sme2.5_09703.1_g00001.1, Sme2.5_00554.1_g00010.1, Sme2.5_15459.1_g00001.1, Sme2.5_13311.1_g00001.1, Sme2.5_00051.1_g00011.1, Sme2.5_12285.1_g00002.1, Sme2.5_02246.1_g00009.1, Sme2.5_00718.1_g00008.1, Sme2.5_08306.1_g00004.1, Sme2.5_02674.1_g00005.1, Sme2.5_07077.1_g00005.1, Sme2.5_03552.1_g00006.1, Sme2.5_13645.1_g00001.1, Sme2.5_00106.1_g00018.1, Sme2.5_11598.1_g00002.1, Sme2.5_10117.1_g00002.1,
Sme2.5_00483.1_g00019.1, Sme2.5_05333.1_g00005.1, Sme2.5_15598.1_g00001.1, Sme2.5_00078.1_g00010.1, Sme2.5_01326.1_g00003.1, Sme2.5_16143.1_g00002.1, Sme2.5_12871.1_g00001.1, Sme2.5_01647.1_g00002.1, Sme2.5_08934.1_g00002.1, Sme2.5_03249.1_g00002.1, Sme2.5_00025.1_g00003.1, Sme2.5_02696.1_g00003.1, Sme2.5_06898.1_g00008.1, Sme2.5_06820.1_g00004.1, Sme2.5_07096.1_g00004.1, Sme2.5_03008.1_g00007.1, Sme2.5_04058.1_g00008.1, Sme2.5_02048.1_g00002.1, Sme2.5_00181.1_g00001.1, Sme2.5_11221.1_g00001.1, Sme2.5_00731.1_g00004.1, Sme2.5_01631.1_g00002.1, Sme2.5_01575.1_g00014.1, Sme2.5_09658.1_g00002.1, Sme2.5_05412.1_g00005.1,
Sme2.5_03686.1_g00004.1, Sme2.5_01593.1_g00012.1, Sme2.5_04048.1_g00005.1, Sme2.5_00304.1_g00009.1, Sme2.5_00191.1_g00009.1, Sme2.5_04621.1_g00005.1, Sme2.5_01308.1_g00003.1, Sme2.5_13056.1_g00001.1, Sme2.5_08606.1_g00001.1, Sme2.5_00778.1_g00004.1, Sme2.5_03615.1_g00009.1, Sme2.5_09617.1_g00002.1, Sme2.5_00681.1_g00005.1, Sme2.5_07093.1_g00002.1, Sme2.5_18042.1_g00001.1, Sme2.5_07012.1_g00002.1, Sme2.5_10086.1_g00002.1, Sme2.5_03737.1_g00005.1, Sme2.5_04045.1_g00003.1, Sme2.5_07301.1_g00003.1, Sme2.5_06223.1_g00004.1, Sme2.5_07810.1_g00004.1, Sme2.5_17623.1_g00001.1, Sme2.5_00328.1_g00028.1, Sme2.5_00119.1_g00013.1,
Sme2.5_06452.1_g00002.1, Sme2.5_11035.1_g00002.1, Sme2.5_08969.1_g00003.1, Sme2.5_03988.1_g00006.1, Sme2.5_01741.1_g00021.1, Sme2.5_10123.1_g00006.1, Sme2.5_03765.1_g00007.1, Sme2.5_00137.1_g00004.1, Sme2.5_04086.1_g00001.1, Sme2.5_01883.1_g00004.1, Sme2.5_17720.1_g00001.1, Sme2.5_00576.1_g00010.1, Sme2.5_00169.1_g00020.1, Sme2.5_07032.1_g00002.1, Sme2.5_11831.1_g00001.1, Sme2.5_00412.1_g00004.1, Sme2.5_03073.1_g00012.1, Sme2.5_01817.1_g00001.1, Sme2.5_20525.1_g00002.1, Sme2.5_05838.1_g00001.1, Sme2.5_04627.1_g00003.1, Sme2.5_00013.1_g00006.1, Sme2.5_03129.1_g00012.1, Sme2.5_14604.1_g00001.1, Sme2.5_06931.1_g00003.1,
Sme2.5_05406.1_g00005.1, Sme2.5_24620.1_g00002.1, Sme2.5_07278.1_g00003.1, Sme2.5_00041.1_g00026.1, Sme2.5_00667.1_g00001.1, Sme2.5_29619.1_g00001.1, Sme2.5_00626.1_g00007.1, Sme2.5_05868.1_g00001.1, Sme2.5_03775.1_g00007.1, Sme2.5_01853.1_g00004.1, Sme2.5_02859.1_g00003.1, Sme2.5_00075.1_g00027.1, Sme2.5_03373.1_g00002.1, Sme2.5_03220.1_g00005.1, Sme2.5_01452.1_g00010.1, Sme2.5_03564.1_g00005.1, Sme2.5_03693.1_g00006.1, Sme2.5_09703.1_g00004.1, Sme2.5_00806.1_g00004.1, Sme2.5_14992.1_g00001.1, Sme2.5_02141.1_g00002.1, Sme2.5_02520.1_g00006.1, Sme2.5_08713.1_g00002.1, Sme2.5_07482.1_g00002.1, Sme2.5_07653.1_g00001.1,
Sme2.5_00607.1_g00002.1, Sme2.5_06488.1_g00004.1, Sme2.5_06632.1_g00002.1, Sme2.5_06293.1_g00005.1, Sme2.5_00614.1_g00008.1, Sme2.5_15665.1_g00001.1, Sme2.5_02853.1_g00005.1, Sme2.5_09993.1_g00001.1, Sme2.5_03563.1_g00005.1, Sme2.5_07365.1_g00003.1, Sme2.5_06911.1_g00004.1, Sme2.5_00053.1_g00023.1, Sme2.5_04781.1_g00012.1, Sme2.5_08821.1_g00008.1, Sme2.5_08029.1_g00008.1, Sme2.5_00290.1_g00003.1, Sme2.5_16942.1_g00002.1, Sme2.5_02451.1_g00002.1, Sme2.5_15286.1_g00002.1, Sme2.5_08428.1_g00001.1, Sme2.5_00455.1_g00007.1, Sme2.5_02332.1_g00001.1, Sme2.5_10730.1_g00002.1, Sme2.5_00141.1_g00019.1, Sme2.5_07232.1_g00001.1,
Sme2.5_03182.1_g00006.1, Sme2.5_06440.1_g00001.1, Sme2.5_02750.1_g00005.1, Sme2.5_01521.1_g00021.1, Sme2.5_01011.1_g00009.1, Sme2.5_03064.1_g00004.1, Sme2.5_02702.1_g00006.1, Sme2.5_04499.1_g00001.1, Sme2.5_01879.1_g00007.1, Sme2.5_08204.1_g00003.1, Sme2.5_02878.1_g00006.1, Sme2.5_00268.1_g00021.1, Sme2.5_04298.1_g00001.1, Sme2.5_12011.1_g00002.1, Sme2.5_01667.1_g00014.1, Sme2.5_00176.1_g00014.1, Sme2.5_00314.1_g00004.1, Sme2.5_14760.1_g00003.1, Sme2.5_25846.1_g00001.1, Sme2.5_00369.1_g00003.1, Sme2.5_01346.1_g00011.1, Sme2.5_11032.1_g00003.1, Sme2.5_00415.1_g00008.1, Sme2.5_08821.1_g00007.1, Sme2.5_01004.1_g00002.1,
Sme2.5_21806.1_g00001.1, Sme2.5_00332.1_g00017.1, Sme2.5_04951.1_g00013.1, Sme2.5_00752.1_g00003.1, Sme2.5_05962.1_g00002.1, Sme2.5_09204.1_g00002.1, Sme2.5_01610.1_g00007.1, Sme2.5_01163.1_g00004.1, Sme2.5_00154.1_g00017.1, Sme2.5_00854.1_g00004.1, Sme2.5_08062.1_g00002.1, Sme2.5_06140.1_g00002.1, Sme2.5_01811.1_g00009.1, Sme2.5_00007.1_g00007.1, Sme2.5_13591.1_g00002.1, Sme2.5_01345.1_g00007.1, Sme2.5_05925.1_g00007.1, Sme2.5_13456.1_g00001.1, Sme2.5_13740.1_g00002.1, Sme2.5_17846.1_g00001.1, Sme2.5_04002.1_g00001.1, Sme2.5_15930.1_g00002.1, Sme2.5_22287.1_g00001.1, Sme2.5_00510.1_g00008.1, Sme2.5_00563.1_g00014.1,
Sme2.5_02104.1_g00004.1, Sme2.5_05155.1_g00003.1, Sme2.5_03105.1_g00005.1, Sme2.5_00042.1_g00012.1, Sme2.5_03455.1_g00005.1, Sme2.5_07773.1_g00003.1, Sme2.5_10927.1_g00003.1, Sme2.5_03736.1_g00002.1, Sme2.5_04916.1_g00006.1, Sme2.5_00397.1_g00005.1, Sme2.5_03199.1_g00006.1, Sme2.5_03087.1_g00001.1, Sme2.5_14900.1_g00002.1, Sme2.5_15096.1_g00002.1, Sme2.5_26947.1_g00001.1, Sme2.5_07405.1_g00002.1

Regulon: Sme2.5_00705.1_g00006.1 targets
